Pathway: Starch and sucrose metabolism - Mycetohabitans rhizoxinica
KEGG pathway brh00500
Organism: Mycetohabitans rhizoxinica (Prokaryotes > Bacteria > Betaproteobacteria > Mycetohabitans)
Derived from the reference map by orthology, which does not show that the pathway is active here.
Class: Metabolism > Carbohydrate metabolism

## Reactions
- D-Glucose 1-phosphate => UDP-glucose. UTP + D-Glucose 1-phosphate <=> Diphosphate + UDP-glucose (R00289, EC 2.7.7.9). Catalysed by UTP--glucose-1-phosphate uridylyltransferase: RBRH_01060.
- D-Glucose 1-phosphate <=> D-Glucose 6-phosphate (R08639, EC 5.4.2.2). Catalysed by phosphomannomutase / phosphoglucomutase: manB (RBRH_01444).
- D-Glucose => D-Glucose 6-phosphate. ATP + D-Glucose <=> ADP + D-Glucose 6-phosphate (R00299, EC 2.7.1.2). Catalysed by glucokinase: RBRH_01407.
- D-Glucose 6-phosphate <=> D-Fructose 6-phosphate (R00771, EC 5.3.1.9). Catalysed by glucose-6-phosphate isomerase: RBRH_01609.
- UDP-glucose + D-Glucose 6-phosphate => alpha,alpha'-Trehalose 6-phosphate. UDP-glucose + alpha-D-Glucose 6-phosphate <=> UDP + alpha,alpha'-Trehalose 6-phosphate (R02737, EC 2.4.1.15). Catalysed by trehalose 6-phosphate synthase: RBRH_01389, RBRH_01576, RBRH_02429.
- alpha,alpha'-Trehalose 6-phosphate => alpha,alpha-Trehalose. alpha,alpha'-Trehalose 6-phosphate + H2O <=> alpha,alpha-Trehalose + Orthophosphate (R02778, EC 3.1.3.12). Catalysed by trehalose 6-phosphate phosphatase: RBRH_02430.

## Compounds on the reference map, across all species
UDP-glucose; D-Glucose; D-Fructose 6-phosphate; Sucrose; D-Glucose 6-phosphate; D-Fructose; D-Glucose 1-phosphate; Cellobiose; Maltose; Isomaltose; Starch; Dextran; GDP-glucose; ADP-glucose; CDP-glucose; beta-D-Glucose 1-phosphate; alpha,alpha'-Trehalose 6-phosphate; Amylose; Dextrin; Cellulose; beta-D-Glucoside; 1,3-beta-D-Glucan; Cyclomaltodextrin; alpha,alpha-Trehalose; alpha-D-Glucose 1,6-bisphosphate; Levanbiose; Cellodextrin; Maltodextrin; Sucrose 6'-phosphate; Maltose 6'-phosphate; (2,1-beta-D-Fructosyl)n; 6-Phospho-beta-D-glucosyl-(1,4)-D-glucose; 3-Ketosucrose; Levan; 1-alpha-D-[(1->4)-alpha-D-Glucosyl](n-1)-alpha-D-glucopyranoside; Sucrose 6-phosphate; alpha-Maltose 1-phosphate

## Related pathways
- Glycolysis / Gluconeogenesis; Mycolic acid biosynthesis; Amino sugar and nucleotide sugar metabolism
